A KEGG organism pathway
Organism: Nicotiana tabacum (common tobacco) (Eukaryotes > Plants > Eudicots > Nightshade family) (part 2 of 2)
Genes are placed on KEGG's reference pathway by orthology. The organism may not use every step.

Genes:
- 107768257: uncharacterized protein LOC107768257 [K02890]
- 107786285: uncharacterized protein LOC107786285 [K02890]
- 107790726: uncharacterized protein LOC107790726 [K02890]
- 107810798: uncharacterized protein LOC107810798 [K02890]
- rpl22 (800419): ribosomal protein L22 [K02890]
- 107759189: large ribosomal subunit protein eL22y-like [K02891]
- 107777272: large ribosomal subunit protein eL22y-like [K02891]
- 107788720: large ribosomal subunit protein eL22y-like [K02891]
- 107811461: large ribosomal subunit protein eL22z [K02891]
- 107815120: large ribosomal subunit protein eL22y [K02891]
- 107821754: large ribosomal subunit protein eL22y [K02891]
- 107832173: large ribosomal subunit protein eL22y-like [K02891]
- 142181173: large ribosomal subunit protein eL22y [K02891]
- 107762107: uncharacterized protein LOC107762107 [K02892]
- 107792816: uncharacterized protein LOC107792816 [K02892]
- 107798942: uncharacterized protein LOC107798942 [K02892]
- 107824930: uncharacterized protein LOC107824930 isoform X1 [K02892]
- 107827197: uncharacterized protein LOC107827197 [K02892]
- rpl23 (800421): ribosomal protein L23 [K02892]
- rpl23 (800478): ribosomal protein L23 [K02892]
- 107763824: large ribosomal subunit protein uL23-like [K02893]
- 107771404: large ribosomal subunit protein uL23-like [K02893]
- 107773598: large ribosomal subunit protein uL23-like isoform X1 [K02893]
- 107790764: large ribosomal subunit protein uL23-like [K02893]
- 107796789: large ribosomal subunit protein uL23 [K02893]
- 107805175: large ribosomal subunit protein uL23-like [K02893]
- 107821921: large ribosomal subunit protein uL23-like isoform X1 [K02893]
- 107828734: large ribosomal subunit protein uL23-like [K02893]
- 107831240: large ribosomal subunit protein uL23 [K02893]
- 107761645: large ribosomal subunit protein uL14 [K02894]
- 107768301: large ribosomal subunit protein uL14 [K02894]
- 107783730: large ribosomal subunit protein uL14x/uL14z/uL14y isoform X1 [K02894]
- 107812746: large ribosomal subunit protein uL14 [K02894]
- 107817761: large ribosomal subunit protein uL14-like [K02894]
- 107817927: large ribosomal subunit protein uL14x/uL14z/uL14y-like [K02894]
- 107832772: LOW QUALITY PROTEIN: large ribosomal subunit protein uL14x/uL14z/uL14y [K02894]
- 142179377: large ribosomal subunit protein uL14-like [K02894]
- 107762137: large ribosomal subunit protein uL24c [K02895]
- 107762564: uncharacterized protein LOC107762564 isoform X2 [K02895]
- 107769620: uncharacterized protein LOC107769620 [K02895]
- 107770861: large ribosomal subunit protein uL24c-like [K02895]
- 107771799: large ribosomal subunit protein uL24c-like [K02895]
- 107800556: large ribosomal subunit protein uL24c-like [K02895]
- 107815419: uncharacterized protein LOC107815419 [K02895]
- 107759287: large ribosomal subunit protein eL24 [K02896]
- 107768240: putative ribosome biogenesis protein RLP24 [K02896]
- 107774195: putative ribosome biogenesis protein RLP24 [K02896]
- 107778004: putative ribosome biogenesis protein RLP24 [K02896]
- 107781546: large ribosomal subunit protein eL24 [K02896]
- 107783657: putative ribosome biogenesis protein RLP24 [K02896]
- 107804080: large ribosomal subunit protein eL24-like [K02896]
- 107805336: large ribosomal subunit protein eL24 [K02896]
- 107808292: large ribosomal subunit protein eL24 [K02896]
- 107832170: large ribosomal subunit protein eL24 isoform X1 [K02896]
- 107812190: uncharacterized protein LOC107812190 [K02897]
- 107819634: uncharacterized protein LOC107819634 [K02897]
- 107822762: uncharacterized protein LOC107822762 [K02897]
- 107829680: uncharacterized protein LOC107829680 [K02897]
- 107797218: large ribosomal subunit protein uL24z-like [K02898]
- 107801513: large ribosomal subunit protein uL24z [K02898]
- 107817208: large ribosomal subunit protein uL24z [K02898]
- 107826309: large ribosomal subunit protein uL24z-like [K02898]
- 107829238: large ribosomal subunit protein uL24z [K02898]
- 107831809: large ribosomal subunit protein uL24z [K02898]
- 107774123: large ribosomal subunit protein bL27c [K02899]
- 107774209: uncharacterized protein LOC107774209 isoform X1 [K02899]
- 107789945: large ribosomal subunit protein bL27c [K02899]
- 107815569: uncharacterized protein LOC107815569 [K02899]
- 107828233: uncharacterized protein LOC107828233 [K02899]
- 107831583: uncharacterized protein LOC107831583 [K02899]
- 107779018: large ribosomal subunit protein uL15x-like [K02900]
- 107807693: large ribosomal subunit protein uL15x-like [K02900]
- 107828389: large ribosomal subunit protein uL15x [K02900]
- 107829900: large ribosomal subunit protein uL15x [K02900]
- 107759969: large ribosomal subunit protein eL27x-like [K02901]
- 107763424: large ribosomal subunit protein eL27 [K02901]
- 107796761: large ribosomal subunit protein eL27 [K02901]
- 107800745: large ribosomal subunit protein eL27 [K02901]
- 107802935: large ribosomal subunit protein eL27x-like [K02901]
- 107759172: large ribosomal subunit protein bL28c-like [K02902]
- 107771801: large ribosomal subunit protein bL28m [K02902]
- 107796513: large ribosomal subunit protein bL28m-like [K02902]
- 107806723: large ribosomal subunit protein bL28c [K02902]
- 107792010: large ribosomal subunit protein eL28z-like [K02903]
- 107809779: large ribosomal subunit protein eL28z [K02903]
- 107824985: large ribosomal subunit protein eL28z [K02903]
- 107832157: large ribosomal subunit protein eL28z [K02903]
- 142182180: large ribosomal subunit protein eL28z-like isoform X1 [K02903]
- 142182182: large ribosomal subunit protein eL28z-like [K02903]
- 107790523: large ribosomal subunit protein uL29c [K02904]
- 107794717: large ribosomal subunit protein uL29c [K02904]
- 107799422: large ribosomal subunit protein uL29c-like [K02904]
- 107805721: large ribosomal subunit protein uL29c-like [K02904]
- 107778781: 60S ribosomal protein L29-1-like [K02905]
- 107761018: large ribosomal subunit protein uL3m-like [K02906]
- 107801195: large ribosomal subunit protein uL3c [K02906]
- 107825047: large ribosomal subunit protein uL3c-like [K02906]
- 107825812: large ribosomal subunit protein uL3m [K02906]
- 107830586: large ribosomal subunit protein uL3m isoform X1 [K02906]
- 107831882: large ribosomal subunit protein uL3m [K02906]
- 107776146: uncharacterized protein LOC107776146 [K02907]
- 107820945: uncharacterized protein LOC107820945 [K02907]
- 107821148: uncharacterized protein LOC107821148 [K02907]
- 107822410: uncharacterized protein LOC107822410 [K02907]
- 107759448: large ribosomal subunit protein eL30 [K02908]
- 107760678: large ribosomal subunit protein eL30-like [K02908]
- 107770030: large ribosomal subunit protein eL30 [K02908]
- 107770757: large ribosomal subunit protein eL30 [K02908]
- 107771134: large ribosomal subunit protein eL30-like [K02908]
- 107774570: large ribosomal subunit protein eL30 [K02908]
- 107783446: large ribosomal subunit protein eL30-like [K02908]
- 107786065: large ribosomal subunit protein eL30 [K02908]
- 107790379: large ribosomal subunit protein eL30 [K02908]
- 107797263: large ribosomal subunit protein eL30-like [K02908]
- 107812690: large ribosomal subunit protein eL30 [K02908]
- 107777917: large ribosomal subunit protein bL31c [K02909]
- 107799884: large ribosomal subunit protein bL31c-like [K02909]
- 107771890: large ribosomal subunit protein eL31 [K02910]
- 107780457: large ribosomal subunit protein eL31-like [K02910]
- 107792531: large ribosomal subunit protein eL31 [K02910]
- 107794303: large ribosomal subunit protein eL31 [K02910]
- 107814471: 60S ribosomal protein L31-like [K02910]
- 107830323: large ribosomal subunit protein eL31-like [K02910]
- 107788202: uncharacterized protein LOC107788202 [K02911]
- 107788772: uncharacterized protein LOC107788772 isoform X1 [K02911]
- 107808367: uncharacterized protein LOC107808367 [K02911]
- rpl32 (800466): ribosomal protein L32 [K02911]
- 107770958: large ribosomal subunit protein eL32z [K02912]
- 107774355: large ribosomal subunit protein eL32z [K02912]
- 107774850: large ribosomal subunit protein eL32z [K02912]
- 107782359: large ribosomal subunit protein eL32z [K02912]
- 107785823: large ribosomal subunit protein eL32z [K02912]
- 107825589: large ribosomal subunit protein eL32z isoform X1 [K02912]
- 107826407: large ribosomal subunit protein eL32z [K02912]
- 107827982: large ribosomal subunit protein eL32z-like [K02912]
- rpl33 (800444): ribosomal protein L33 [K02913]
- 107775341: large ribosomal subunit protein bL34c [K02914]
- 107796706: uncharacterized protein LOC107796706 [K02914]
- 107804469: large ribosomal subunit protein bL34c-like [K02914]
- 107825667: uncharacterized protein LOC107825667 [K02914]
- 107762102: large ribosomal subunit protein eL34-like [K02915]
- 107763405: large ribosomal subunit protein eL34-like [K02915]
- 107768952: large ribosomal subunit protein eL34-like [K02915]
- 107771505: large ribosomal subunit protein eL34-like [K02915]
- 107779746: large ribosomal subunit protein eL34-like [K02915]
- 107786154: large ribosomal subunit protein eL34-like [K02915]
- 107817140: large ribosomal subunit protein eL34-like [K02915]
- 107820542: large ribosomal subunit protein eL34 [K02915]
- 142164155: large ribosomal subunit protein bL35c-like [K02916]
- 142172862: large ribosomal subunit protein bL35c-like [K02916]
- 107768641: large ribosomal subunit protein eL33y [K02917]
- 107779239: large ribosomal subunit protein eL33y [K02917]
- 107796252: large ribosomal subunit protein eL33y-like [K02917]
- 107797707: large ribosomal subunit protein eL33y-like [K02917]
- 107799355: large ribosomal subunit protein eL33y [K02917]
- 107815581: large ribosomal subunit protein eL33y isoform X2 [K02917]
- 107828320: large ribosomal subunit protein eL33y [K02917]
- 107759229: large ribosomal subunit protein uL29 [K02918]
- 107763659: large ribosomal subunit protein uL29 [K02918]
- 107775827: large ribosomal subunit protein uL29-like [K02918]
- 107780492: large ribosomal subunit protein uL29-like [K02918]
- 107800781: large ribosomal subunit protein uL29-like isoform X2 [K02918]
- 107820664: large ribosomal subunit protein uL29 [K02918]
- 107822355: large ribosomal subunit protein uL29 isoform X1 [K02918]
- 107827068: large ribosomal subunit protein uL29 [K02918]
- 107830981: large ribosomal subunit protein uL29 [K02918]
- 142166078: large ribosomal subunit protein uL29 [K02918]
- 107797264: uncharacterized LOC107797264 [K02919]
- rpl36 (7564684): ribosomal protein L36 [K02919]
- 107766767: large ribosomal subunit protein eL36z [K02920]
- 107774833: large ribosomal subunit protein eL36y [K02920]
- 107793582: large ribosomal subunit protein eL36z-like [K02920]
- 107793821: large ribosomal subunit protein eL36y-like [K02920]
- 107813669: large ribosomal subunit protein eL36y-like [K02920]
- 107825165: large ribosomal subunit protein eL36y [K02920]
- 107761416: large ribosomal subunit protein eL43 [K02921]
- 107766434: large ribosomal subunit protein eL43 [K02921]
- 107769002: large ribosomal subunit protein eL43 [K02921]
- 107770536: large ribosomal subunit protein eL43 [K02921]
- 107772948: large ribosomal subunit protein eL43 [K02921]
- 107783422: large ribosomal subunit protein eL43 [K02921]
- 107787560: large ribosomal subunit protein eL43 [K02921]
- 107803180: large ribosomal subunit protein eL43 [K02921]
- 107806598: large ribosomal subunit protein eL43 [K02921]
- 107814281: large ribosomal subunit protein eL43 [K02921]
- 107774203: large ribosomal subunit protein eL37 [K02922]
- 107784204: large ribosomal subunit protein eL37 [K02922]
- 107797998: large ribosomal subunit protein eL37x [K02922]
- 107800500: large ribosomal subunit protein eL37x [K02922]
- 107815363: large ribosomal subunit protein eL37x [K02922]
- 107821679: large ribosomal subunit protein eL37x [K02922]
- 107831585: large ribosomal subunit protein eL37 [K02922]
- 107832335: large ribosomal subunit protein eL37 [K02922]
- 107767586: large ribosomal subunit protein uL3y [K02925]
- 107768788: 60S ribosomal protein L3-2-like [K02925]
- 107768851: 60S ribosomal protein L3-like [K02925]
- 107788247: large ribosomal subunit protein uL3 [K02925]
- 107799324: large ribosomal subunit protein uL3 [K02925]
- 107803515: large ribosomal subunit protein uL3-like [K02925]
- 107762007: uncharacterized protein LOC107762007 [K02926]
- 107794981: uncharacterized protein LOC107794981 [K02926]
- 107807625: uncharacterized protein LOC107807625 [K02926]
- 107817573: large ribosomal subunit protein uL4c [K02926]
- 107828567: large ribosomal subunit protein uL4c-like [K02926]
- 107759736: ubiquitin-ribosomal protein eL40 fusion protein [K02927]
- 107767854: ubiquitin-ribosomal protein eL40 fusion protein [K02927]
- 107768133: ubiquitin-ribosomal protein eL40 fusion protein-like [K02927]
- 107770051: ubiquitin-ribosomal protein eL40 fusion protein [K02927]
- 107790892: ubiquitin-ribosomal protein eL40 fusion protein [K02927]
- 107799554: ubiquitin-ribosomal protein eL40 fusion protein [K02927]
- 107802689: ubiquitin-ribosomal protein eL40 fusion protein isoform X1 [K02927]
- 107818806: ubiquitin-ribosomal protein eL40 fusion protein [K02927]
- 107826192: ubiquitin-ribosomal protein eL40 fusion protein [K02927]
- 107767162: large ribosomal subunit protein eL42 [K02929]
- 107792576: large ribosomal subunit protein eL42 [K02929]
- 107795073: large ribosomal subunit protein eL42 [K02929]
- 107801799: large ribosomal subunit protein eL42 [K02929]
- 107802399: large ribosomal subunit protein eL42 [K02929]
- 107812846: large ribosomal subunit protein eL42 [K02929]
- 107818115: large ribosomal subunit protein eL42 [K02929]
- 107759872: large ribosomal subunit protein uL4 [K02930]
- 107779688: large ribosomal subunit protein uL4z [K02930]
- 107791521: large ribosomal subunit protein uL4 [K02930]
- 107795127: large ribosomal subunit protein uL4z-like [K02930]
- 107812501: large ribosomal subunit protein uL4-like [K02930]
- 107818213: large ribosomal subunit protein uL4 [K02930]
- 107761040: large ribosomal subunit protein uL5c [K02931]
- 107828527: large ribosomal subunit protein uL5c-like [K02931]
- 107764090: large ribosomal subunit protein uL18-like [K02932]
- 107784297: large ribosomal subunit protein uL18 [K02932]
- 107786115: large ribosomal subunit protein uL18 [K02932]
- 107794917: large ribosomal subunit protein uL18-like [K02932]
- 107804665: large ribosomal subunit protein uL18-like [K02932]
- 142179389: large ribosomal subunit protein uL18-like [K02932]
- 107760041: large ribosomal subunit protein uL6c-like [K02933]
- 107768905: large ribosomal subunit protein uL6m-like [K02933]
- 107778400: large ribosomal subunit protein uL6m-like [K02933]
- 107803875: large ribosomal subunit protein uL6c [K02933]
- 107804677: large ribosomal subunit protein uL6m [K02933]
- 107761058: large ribosomal subunit protein eL6z-like [K02934]
- 107786144: large ribosomal subunit protein eL6 [K02934]
- 107794249: large ribosomal subunit protein eL6-like [K02934]
- 107803255: large ribosomal subunit protein eL6 [K02934]
- 142167951: large ribosomal subunit protein eL6-like [K02934]
- 107761323: uncharacterized protein LOC107761323 [K02935]
- 107764675: uncharacterized protein LOC107764675 [K02935]
- 107768292: large ribosomal subunit protein bL12c [K02935]
- 107773238: uncharacterized protein LOC107773238 [K02935]
- 107777061: large ribosomal subunit protein bL12c-like [K02935]
- 107777790: large ribosomal subunit protein bL12c [K02935]
- 107779056: large ribosomal subunit protein bL12c-like [K02935]
- 107782092: large ribosomal subunit protein bL12c-like [K02935]
- 107796339: uncharacterized protein LOC107796339 [K02935]
- 107821797: uncharacterized protein LOC107821797 [K02935]
- 107829458: uncharacterized protein LOC107829458 [K02935]
- 142171575: uncharacterized protein LOC142171575 [K02935]
- 107760319: large ribosomal subunit protein eL8z [K02936]
- 107789676: large ribosomal subunit protein eL8y [K02936]
- 107809517: large ribosomal subunit protein eL8z [K02936]
- 107817683: large ribosomal subunit protein eL8y [K02936]
- 107820905: large ribosomal subunit protein eL8y [K02936]
- 107826327: large ribosomal subunit protein eL8y [K02936]
- 107762110: large ribosomal subunit protein uL30z [K02937]
- 107764206: large ribosomal subunit protein uL30z [K02937]
- 107767309: large ribosomal subunit protein uL30y-like [K02937]
- 107767555: large ribosomal subunit protein uL30w-like [K02937]
- 107782779: large ribosomal subunit protein uL30y-like [K02937]
- 107788971: LOW QUALITY PROTEIN: large ribosomal subunit protein uL30z [K02937]
- 107789245: large ribosomal subunit protein uL30y [K02937]
- 107794124: large ribosomal subunit protein uL30y [K02937]
- 107799086: large ribosomal subunit protein uL30w [K02937]
- 107814165: large ribosomal subunit protein uL30w-like [K02937]
- 107823973: large ribosomal subunit protein uL30w [K02937]
- 107826102: large ribosomal subunit protein uL30y-like [K02937]
- 107769978: large ribosomal subunit protein uL2-like [K02938]
- 107770869: large ribosomal subunit protein uL2 [K02938]
- 107785477: large ribosomal subunit protein uL2-like [K02938]
- 107796773: large ribosomal subunit protein uL2 [K02938]
- 107816448: large ribosomal subunit protein uL2 [K02938]
- 107827527: large ribosomal subunit protein uL2-like [K02938]
- 107774613: uncharacterized protein LOC107774613 [K02939]
- 107799768: large ribosomal subunit protein bL9c [K02939]
- 107805444: uncharacterized protein LOC107805444 [K02939]
- 107817294: large ribosomal subunit protein bL9c-like isoform X2 [K02939]
- 107767112: large ribosomal subunit protein uL6z/uL6y [K02940]
- 107769103: large ribosomal subunit protein uL6z/uL6y [K02940]
- 107775737: large ribosomal subunit protein uL6z/uL6y [K02940]
- 107802737: large ribosomal subunit protein uL6z/uL6y [K02940]
- 107813756: large ribosomal subunit protein uL6z/uL6y [K02940]
- 107819630: large ribosomal subunit protein uL6z/uL6y [K02940]
- 107772468: large ribosomal subunit protein uL10 [K02941]
- 107780804: large ribosomal subunit protein uL10z-like [K02941]
- 107785919: large ribosomal subunit protein uL10 [K02941]
- 107789531: large ribosomal subunit protein uL10z-like [K02941]
- 107801773: large ribosomal subunit protein uL10z-like [K02941]
- 107813610: large ribosomal subunit protein uL10z-like [K02941]
- 107761577: large ribosomal subunit protein P1-like [K02942]
- 107763070: large ribosomal subunit protein P1-like [K02942]
- 107767644: large ribosomal subunit protein P1y [K02942]
- 107769336: large ribosomal subunit protein P1-like [K02942]
- 107782341: large ribosomal subunit protein P1y [K02942]
- 107801194: uncharacterized protein LOC107801194 [K02942]
- 107802904: uncharacterized protein LOC107802904 [K02942]
- 107804372: large ribosomal subunit protein P1-like [K02942]
- 107814414: large ribosomal subunit protein P1-like [K02942]
- 107814550: large ribosomal subunit protein P1 [K02942]
- 107816373: large ribosomal subunit protein P1-like [K02942]
- 107821001: 60S acidic ribosomal protein P3-like [K02942]
- 107822702: large ribosomal subunit protein P1-like [K02942]
- 107825752: large ribosomal subunit protein P1-like [K02942]
- 107766732: large ribosomal subunit protein P2-like [K02943]
- 107770879: large ribosomal subunit protein P2B [K02943]
- 107771057: large ribosomal subunit protein P2A-like [K02943]
- 107773114: large ribosomal subunit protein P2-like [K02943]
- 107780915: large ribosomal subunit protein P2-like [K02943]
- 107798744: large ribosomal subunit protein P2w [K02943]
- 107808872: large ribosomal subunit protein P2w-like [K02943]
- 107815227: large ribosomal subunit protein P2A [K02943]
- 107820541: large ribosomal subunit protein P2-like [K02943]
- 107763574: protein PIGMENT DEFECTIVE 338, chloroplastic-like [K02945]
- 107768976: protein PIGMENT DEFECTIVE 338, chloroplastic [K02945]
- 107800017: small ribosomal subunit protein bS1c [K02945]
- 107808631: small ribosomal subunit protein bS1c [K02945]
- 107803063: small ribosomal subunit protein uS10c [K02946]
- 107817346: small ribosomal subunit protein uS10c-like [K02946]
- rps10 (3205353): ribosomal protein S10 [K02946]
- 107780640: small ribosomal subunit protein eS10z-like [K02947]
- 107797139: small ribosomal subunit protein eS10z-like [K02947]
- 107829891: small ribosomal subunit protein eS10z [K02947]
- 107759385: small ribosomal subunit protein uS11m-like isoform X1 [K02948]
- 107767274: small ribosomal subunit protein uS11m-like [K02948]
- 107821542: small ribosomal subunit protein uS11m isoform X1 [K02948]
- 107829803: small ribosomal subunit protein uS11m isoform X1 [K02948]
- rps11 (800448): ribosomal protein S11 [K02948]
- 107780590: small ribosomal subunit protein uS17-like [K02949]
- 107785006: small ribosomal subunit protein uS17 [K02949]
- 107799813: small ribosomal subunit protein uS17 [K02949]
- 107811223: small ribosomal subunit protein uS17 [K02949]
- 107812432: small ribosomal subunit protein uS17 [K02949]
- rps12 (1466311): ribosomal protein S12 [K02950]
- rps12 (3205257): ribosomal protein S12 [K02950]
- rps12 (800423): ribosomal protein S12 [K02950]
- 107771517: small ribosomal subunit protein eS12 isoform X1 [K02951]
- 107771609: small ribosomal subunit protein eS12-like [K02951]
- 107774609: small ribosomal subunit protein eS12-like [K02951]
- 107803315: small ribosomal subunit protein eS12 isoform X1 [K02951]
- 107807187: small ribosomal subunit protein eS12 [K02951]
- 107807381: small ribosomal subunit protein eS12-like isoform X1 [K02951]
- 107822385: small ribosomal subunit protein eS12-like isoform X1 [K02951]
- 107812601: small ribosomal subunit protein uS13c-like [K02952]
- 107823491: small ribosomal subunit protein uS13c [K02952]
- rps13 (3205230): ribosomal protein S13 [K02952]
- 107789702: small ribosomal subunit protein uS15 [K02953]
- 107789793: small ribosomal subunit protein uS15 isoform X1 [K02953]
- 107790766: small ribosomal subunit protein uS15 [K02953]
- 107797659: small ribosomal subunit protein uS15 [K02953]
- 107803492: small ribosomal subunit protein uS15 [K02953]
- 107808791: small ribosomal subunit protein uS15 [K02953]
- 107816852: small ribosomal subunit protein uS15 [K02953]
- 107827027: small ribosomal subunit protein uS15-like [K02953]
- rps14 (3205211): ribosomal protein S14 [K02954]
- rps14 (800488): ribosomal protein S14 [K02954]
- 107760850: small ribosomal subunit protein uS11y [K02955]
- 107763058: small ribosomal subunit protein uS11y [K02955]
- 107771427: small ribosomal subunit protein uS11 [K02955]
- 107808558: small ribosomal subunit protein uS11y [K02955]
- 107829070: small ribosomal subunit protein uS11y-like [K02955]
- rps15 (800489): ribosomal protein S15 [K02956]
- 107763113: small ribosomal subunit protein uS8z/uS8w [K02957]
- 107765652: small ribosomal subunit protein uS8z/uS8w [K02957]
- 107792009: small ribosomal subunit protein uS8my-like [K02957]
- 107799417: small ribosomal subunit protein uS8z/uS8w [K02957]
- 107800692: small ribosomal subunit protein uS8mz [K02957]
- 107801674: small ribosomal subunit protein uS8z/uS8w [K02957]
- 107814631: small ribosomal subunit protein uS8z/uS8w [K02957]
- 107826466: small ribosomal subunit protein uS8mz [K02957]
- 107828126: small ribosomal subunit protein uS8z/uS8w [K02957]
- 107769479: small ribosomal subunit protein uS19-like [K02958]
- 107785533: small ribosomal subunit protein uS19 [K02958]
- 107791201: small ribosomal subunit protein uS19-like [K02958]
- 107792573: small ribosomal subunit protein uS19-like [K02958]
- 107800576: small ribosomal subunit protein uS19 [K02958]
- 107829071: small ribosomal subunit protein uS19-like [K02958]
- 107830654: small ribosomal subunit protein uS19 [K02958]
- 107813056: small ribosomal subunit protein bS16m/bS16c-like [K02959]
- 107818744: small ribosomal subunit protein bS16m/bS16c-like [K02959]
- 107821861: small ribosomal subunit protein bS16m/bS16c-like [K02959]
- 107831371: small ribosomal subunit protein bS16m/bS16c isoform X1 [K02959]
- rps16 (800493): ribosomal protein S16 [K02959]
- 107761136: small ribosomal subunit protein uS9 [K02960]
- 107762148: small ribosomal subunit protein uS9 [K02960]
- 107771141: small ribosomal subunit protein uS9-like [K02960]
- 107779727: small ribosomal subunit protein uS9-like [K02960]
- 107780276: small ribosomal subunit protein uS9-like [K02960]
- 107782068: small ribosomal subunit protein uS9 [K02960]
- 107801293: small ribosomal subunit protein uS9 [K02960]
- 107819515: small ribosomal subunit protein uS9 [K02960]
- 107807588: uncharacterized protein LOC107807588 [K02961]
- 107815349: small ribosomal subunit protein uS17c [K02961]
- 107819989: small ribosomal subunit protein uS17c-like [K02961]
- 107825094: uncharacterized protein LOC107825094 [K02961]
- 107761505: small ribosomal subunit protein eS17-like [K02962]
- 107769059: small ribosomal subunit protein eS17 [K02962]
- 107775156: small ribosomal subunit protein eS17 [K02962]
- 107779419: small ribosomal subunit protein eS17-like [K02962]
- 107784437: small ribosomal subunit protein eS17-like [K02962]
- 107795182: small ribosomal subunit protein eS17 [K02962]
- rps18 (800476): ribosomal protein S18 [K02963]
- 107777446: small ribosomal subunit protein uS13z/uS13y/uS13x [K02964]
- 107795895: small ribosomal subunit protein uS13z/uS13y/uS13x [K02964]
- 107798308: small ribosomal subunit protein uS13z/uS13y/uS13x-like [K02964]
- 107814426: small ribosomal subunit protein uS13z/uS13y/uS13x [K02964]
- 107815982: small ribosomal subunit protein uS13z/uS13y/uS13x-like [K02964]
- 107816127: small ribosomal subunit protein uS13z/uS13y/uS13x [K02964]
- rps19 (3205346): ribosomal protein S19 [K02965]
- rps19 (800434): ribosomal protein S19 [K02965]
- 107783104: small ribosomal subunit protein eS19x-like [K02966]
- 107794065: small ribosomal subunit protein eS19x-like [K02966]
- 107800401: small ribosomal subunit protein eS19x-like [K02966]
- 107802077: small ribosomal subunit protein eS19x [K02966]
- 107804353: small ribosomal subunit protein eS19x [K02966]
- 107808011: small ribosomal subunit protein eS19x-like [K02966]
- 107824112: small ribosomal subunit protein eS19x-like [K02966]
- 107829198: small ribosomal subunit protein eS19x-like [K02966]
- rps2 (800455): ribosomal protein S2 [K02967]
- 107776799: small ribosomal subunit protein bS20c-like [K02968]
- 107805834: small ribosomal subunit protein bS20c [K02968]
- 107812357: small ribosomal subunit protein bS20c isoform X1 [K02968]
- 142172131: small ribosomal subunit protein bS20c-like [K02968]
- 107765328: small ribosomal subunit protein uS10y [K02969]
- 107784562: small ribosomal subunit protein uS10y [K02969]
- 107828686: small ribosomal subunit protein uS10y [K02969]
- 107832707: small ribosomal subunit protein uS10y [K02969]
- 107790012: small ribosomal subunit protein eS21-like [K02971]
- 107793454: small ribosomal subunit protein eS21 [K02971]
- 107800934: small ribosomal subunit protein eS21 [K02971]
- 107814345: small ribosomal subunit protein eS21 [K02971]
- 107775858: small ribosomal subunit protein uS12 [K02973]
- 107799116: small ribosomal subunit protein uS12 [K02973]
- 107811880: small ribosomal subunit protein uS12 [K02973]
- 107812875: small ribosomal subunit protein uS12 [K02973]
- 107813833: small ribosomal subunit protein uS12 [K02973]
- 107816169: small ribosomal subunit protein uS12 [K02973]
- 107816928: small ribosomal subunit protein uS12 [K02973]
- 107831185: small ribosomal subunit protein uS12 [K02973]
- 107768485: small ribosomal subunit protein eS24z [K02974]
- 107775219: small ribosomal subunit protein eS24z [K02974]
- 107776707: small ribosomal subunit protein eS24z [K02974]
- 107791538: small ribosomal subunit protein eS24z [K02974]
- 107798733: small ribosomal subunit protein eS24z [K02974]
- 107801095: small ribosomal subunit protein eS24z [K02974]
- 107768022: small ribosomal subunit protein eS25 [K02975]
- 107787568: small ribosomal subunit protein eS25 [K02975]
- 107807859: small ribosomal subunit protein eS25 [K02975]
- 107815372: small ribosomal subunit protein eS25 [K02975]
- 107760216: small ribosomal subunit protein eS26x [K02976]
- 107775039: small ribosomal subunit protein eS26x [K02976]
- 107782148: small ribosomal subunit protein eS26x [K02976]
- 107793872: small ribosomal subunit protein eS26x [K02976]
- 107799053: small ribosomal subunit protein eS26x [K02976]
- 107823272: small ribosomal subunit protein eS26x [K02976]
- 107789593: ubiquitin-40S ribosomal protein S27a [K02977]
- 107799069: ubiquitin-40S ribosomal protein S27a-like [K02977]
- 107810474: ubiquitin-40S ribosomal protein S27a-like [K02977]
- 107813709: ubiquitin-40S ribosomal protein S27a-like [K02977]
- UBQ2 (107821919): ubiquitin-40S ribosomal protein S27a-like [K02977]
- 107824038: ubiquitin-40S ribosomal protein S27a [K02977]
- TUQG3 (107825355): ubiquitin-40S ribosomal protein S27a [K02977]
- 107784453: small ribosomal subunit protein eS27y [K02978]
- 107808170: small ribosomal subunit protein eS27y [K02978]
- 107808463: small ribosomal subunit protein eS27w [K02978]
- 107821823: small ribosomal subunit protein eS27w [K02978]
- 107800747: 40S ribosomal protein S28 [K02979]
- 107812923: 40S ribosomal protein S28 [K02979]
- 107814175: 40S ribosomal protein S28 [K02979]
- 107797865: 40S ribosomal protein S29 [K02980]
- 107832143: 40S ribosomal protein S29 [K02980]
- 107763154: uncharacterized protein LOC107763154 [K02981]
- 107763157: uncharacterized protein LOC107763157 [K02981]
- 107795726: uncharacterized protein LOC107795726 [K02981]
- 107800510: uncharacterized protein LOC107800510 [K02981]
- 107809240: uncharacterized protein LOC107809240 [K02981]
- 107814537: uncharacterized protein LOC107814537 [K02981]
- rps3 (3205283): ribosomal protein S3 [K02982]
- rps3 (800454): ribosomal protein S3 [K02982]
- 107764876: 40S ribosomal protein S30 [K02983]
- 107765835: small ribosomal subunit protein eS1-like [K02984]
- 107779358: small ribosomal subunit protein eS1-like [K02984]
- 107785466: small ribosomal subunit protein eS1-like [K02984]
- 107794621: small ribosomal subunit protein eS1 [K02984]
- 107804483: small ribosomal subunit protein eS1-like [K02984]
- 107809802: small ribosomal subunit protein eS1-like [K02984]
- 107795696: small ribosomal subunit protein uS3x [K02985]
- 107813032: small ribosomal subunit protein uS3x [K02985]
- 107819043: small ribosomal subunit protein uS3z [K02985]
- 107831973: small ribosomal subunit protein uS3x-like [K02985]
- 107819247: LOW QUALITY PROTEIN: small ribosomal subunit protein uS4m [K02986]
- rps4 (3205186): ribosomal protein S4 [K02986]
- rps4 (800429): ribosomal protein S4 [K02986]
- 107776966: small ribosomal subunit protein eS4 [K02987]
- 107778484: small ribosomal subunit protein eS4-like [K02987]
- 107780799: small ribosomal subunit protein eS4 [K02987]
- 107786652: small ribosomal subunit protein eS4 [K02987]
- 107789333: small ribosomal subunit protein eS4 [K02987]
- 107794405: small ribosomal subunit protein eS4 [K02987]
- 107807997: small ribosomal subunit protein eS4-like [K02987]
- 107832245: small ribosomal subunit protein eS4 [K02987]
- 107770348: uncharacterized protein LOC107770348 [K02988]
- 107812456: uncharacterized protein LOC107812456 [K02988]
- 107825411: small ribosomal subunit protein uS5c [K02988]
- 107825867: small ribosomal subunit protein uS5c-like [K02988]
- 107827568: small ribosomal subunit protein uS5c-like [K02988]
- 142171618: small ribosomal subunit protein uS5c-like [K02988]
- 107790011: small ribosomal subunit protein uS7 [K02989]
- 107802477: small ribosomal subunit protein uS7 [K02989]
- 107812918: small ribosomal subunit protein uS7-like [K02989]
- 107812921: small ribosomal subunit protein uS7-like [K02989]
- 107812924: small ribosomal subunit protein uS7 [K02989]
- 107815336: small ribosomal subunit protein uS7 [K02989]
- 142164162: small ribosomal subunit protein uS7-like [K02989]
- 107768964: small ribosomal subunit protein bS6c [K02990]
- 107769782: small ribosomal subunit protein bS6c [K02990]
- 107784980: uncharacterized protein LOC107784980 [K02990]
- 107790196: small ribosomal subunit protein bS6m [K02990]
- 107802543: small ribosomal subunit protein bS6m isoform X1 [K02990]
- 107803040: small ribosomal subunit protein bS6m-like [K02990]
- 107813387: small ribosomal subunit protein bS6c alpha-like [K02990]
- 107826535: small ribosomal subunit protein bS6c alpha isoform X1 [K02990]
- 107778441: small ribosomal subunit protein eS6-like [K02991]
- 107778999: small ribosomal subunit protein eS6-like [K02991]
- 107781240: small ribosomal subunit protein eS6 [K02991]
- 107782679: small ribosomal subunit protein eS6 [K02991]
- 107813350: small ribosomal subunit protein eS6-like [K02991]
- 107826085: small ribosomal subunit protein eS6-like [K02991]
- rps7 (800428): ribosomal protein S7 [K02992]
- rps7 (800447): ribosomal protein S7 [K02992]
- 107760389: small ribosomal subunit protein eS7 [K02993]
- 107768552: small ribosomal subunit protein eS7-like [K02993]
- 107783404: small ribosomal subunit protein eS7 [K02993]
- 107784137: small ribosomal subunit protein eS7 [K02993]
- 107787460: small ribosomal subunit protein eS7 [K02993]
- 107823503: small ribosomal subunit protein eS7 [K02993]
- 142170652: small ribosomal subunit protein eS7-like [K02993]
- rps8 (800524): ribosomal protein S8 [K02994]
- 107760240: small ribosomal subunit protein eS8 [K02995]
- 107768559: small ribosomal subunit protein eS8 [K02995]
- 107771534: small ribosomal subunit protein eS8-like [K02995]
- 107776903: small ribosomal subunit protein eS8 [K02995]
- 107795150: small ribosomal subunit protein eS8y [K02995]
- 107803064: small ribosomal subunit protein eS8 [K02995]
- 107805570: small ribosomal subunit protein eS8-like [K02995]
- 107820620: small ribosomal subunit protein eS8 [K02995]
- 107824096: small ribosomal subunit protein eS8-like [K02995]
- 107824336: LOW QUALITY PROTEIN: small ribosomal subunit protein eS8 [K02995]
- 107788887: small ribosomal subunit protein uS9c [K02996]
- 107790845: small ribosomal subunit protein uS9m [K02996]
- 107810208: small ribosomal subunit protein uS9c [K02996]
- 107817791: small ribosomal subunit protein uS9m isoform X1 [K02996]
- 107761978: small ribosomal subunit protein uS4y [K02997]
- 107779838: small ribosomal subunit protein uS4y [K02997]
- 107781115: small ribosomal subunit protein uS4y [K02997]
- 107790316: small ribosomal subunit protein uS4y-like [K02997]
- 107805765: small ribosomal subunit protein uS4y [K02997]
- 107809937: small ribosomal subunit protein uS4y [K02997]
- 107832770: small ribosomal subunit protein uS4 [K02997]
- 107764229: small ribosomal subunit protein uS2 isoform X3 [K02998]
- 107776807: small ribosomal subunit protein uS2 [K02998]
- 107813555: small ribosomal subunit protein uS2 [K02998]
- 107816512: small ribosomal subunit protein uS2 [K02998]
- 107827661: small ribosomal subunit protein uS2 [K02998]
- arcA (107763849): guanine nucleotide-binding protein subunit beta-like protein [K14753]
- 107764826: guanine nucleotide-binding protein subunit beta-like protein [K14753]
- 107772203: guanine nucleotide-binding protein subunit beta-like protein [K14753]
- 107781651: guanine nucleotide-binding protein subunit beta-like protein [K14753]
- RsRG3-2 (107784677): guanine nucleotide-binding protein subunit beta-like protein [K14753]
- 107795918: guanine nucleotide-binding protein subunit beta-like protein [K14753]
- 107806544: peptidyl-tRNA hydrolase ICT1, mitochondrial-like [K15033; EC 3.1.1.29]
- 107828532: peptidyl-tRNA hydrolase ICT1, mitochondrial [K15033; EC 3.1.1.29]
- 107762315: uncharacterized protein LOC107762315 [K17402]
- 107803463: uncharacterized protein LOC107803463 [K17402]
- 107805962: uncharacterized LOC107805962 [K17408]
- 107817401: uncharacterized protein LOC107817401 isoform X1 [K17408]
- 107829272: uncharacterized LOC107829272 [K17408]
- 107823020: small ribosomal subunit protein mS33 [K17411]
- 107772463: uncharacterized LOC107772463 [K17413]
- 107775616: uncharacterized protein LOC107775616 [K17413]
- 107819301: uncharacterized protein LOC107819301 [K17413]
- 142182188: uncharacterized protein LOC142182188 [K17413]
- 107768882: uncharacterized protein LOC107768882 [K17422]
- 107773084: uncharacterized protein LOC107773084 [K17422]
- 107792763: uncharacterized protein LOC107792763 [K17422]
- 107765301: large ribosomal subunit protein mL43-like [K17424]
- 107808930: large ribosomal subunit protein mL43 isoform X1 [K17424]
- 107778467: uncharacterized protein LOC107778467 isoform X1 [K17426]
- 107832747: uncharacterized protein LOC107832747 [K17426]
- 107775595: uncharacterized protein LOC107775595 [K17427]
- 107789156: uncharacterized protein LOC107789156 [K17427]
- 107813713: uncharacterized protein LOC107813713 [K17427]
- 107775301: large ribosomal subunit protein uL29m-like isoform X1 [K17428]
- 107791991: uncharacterized protein LOC107791991 [K17428]
- 107810715: uncharacterized protein LOC107810715 [K17428]
- 107821902: 54S ribosomal protein L4, mitochondrial-like [K17428]
- 107765595: uncharacterized protein LOC107765595 [K17434]
- 107773733: uncharacterized protein LOC107773733 [K17434]
- 107831021: uncharacterized protein LOC107831021 [K17434]
- 107804216: large ribosomal subunit protein mL54 [K17435]
- 107762951: small ribosomal subunit protein cS23 [K19032]
- 107793852: small ribosomal subunit protein cS23-like [K19032]
- 107796488: small ribosomal subunit protein cS23 [K19032]
- 107797818: small ribosomal subunit protein cS23z [K19032]
- 107809317: small ribosomal subunit protein cS23z-like [K19032]
- 107794053: small ribosomal subunit protein bTHXc-like [K19033]
- 107796443: small ribosomal subunit protein bTHXc [K19033]
- 107819499: small ribosomal subunit protein bTHXc-like [K19033]
- 107832268: small ribosomal subunit protein bTHXc [K19033]
- 107769143: large ribosomal subunit protein cL37 alpha-like [K19034]
- 107799289: large ribosomal subunit protein cL37 alpha-like [K19034]
- 107815096: large ribosomal subunit protein cL37 alpha [K19034]
- 107764062: 50S ribosomal protein 6, chloroplastic [K19035]
- rrn18 (3205239): 18S ribosomal RNA [K26193]
- rrn26 (3205243): 26S ribosomal RNA [K26194]
- rrn26 (3205354): 26S ribosomal RNA [K26194]
- 107807931: 18S ribosomal RNA [K26195]
- 142163711: 18S ribosomal RNA [K26195]
- 142164508: 18S ribosomal RNA [K26195]
- 142164510: 18S ribosomal RNA [K26195]
- 142167754: 18S ribosomal RNA [K26195]
- 142170092: 18S ribosomal RNA [K26195]
- 142172312: 18S ribosomal RNA [K26195]
- 142172313: 18S ribosomal RNA [K26195]
- 142172314: 18S ribosomal RNA [K26195]
- 142172315: 18S ribosomal RNA [K26195]
- 142172317: 18S ribosomal RNA [K26195]
- 142172318: 18S ribosomal RNA [K26195]
- 142173178: 18S ribosomal RNA [K26195]
- 142174045: 18S ribosomal RNA [K26195]
- 142178747: 18S ribosomal RNA [K26195]
- 142178748: 18S ribosomal RNA [K26195]
- 142179082: 18S ribosomal RNA [K26195]
- 142179253: 18S ribosomal RNA [K26195]
- 142179266: 18S ribosomal RNA [K26195]
- 142179278: 18S ribosomal RNA [K26195]
- 142179715: 18S ribosomal RNA [K26195]
- 142179717: 18S ribosomal RNA [K26195]
- 142180524: 18S ribosomal RNA [K26195]
- 142182443: 18S ribosomal RNA [K26195]
- NitaCr105 (1466285): 16S ribosomal RNA [K26195]
- NitaCr112 (1466292): 16S ribosomal RNA [K26195]
- NitaCr106 (1466286): 23S ribosomal RNA [K26196]
- NitaCr111 (1466291): 23S ribosomal RNA [K26196]
- 107776044: protein GAMETE CELL DEFECTIVE 1, mitochondrial-like [K27351]
- 107806744: protein GAMETE CELL DEFECTIVE 1, mitochondrial [K27351]
- rrn5 (3205278): 5S ribosomal RNA [K28346]
- NitaCr108 (1466288): 5S ribosomal RNA [K28351]
- NitaCr109 (1466289): 5S ribosomal RNA [K28351]
- 107797860: small ribosomal subunit protein cS22 [K28431]
- 107798186: small ribosomal subunit protein cS22 [K28431]

This pathway is Ribosome - Nicotiana tabacum (common tobacco).
KEGG pathway nta03010
